GMP biosynthesis in Prevotella vespertina

Class: Purine metabolism. Proteins placed by automatic annotation (unreviewed entries).

Sub-pathway: GMP from XMP (L-Gln route)
Step 1 of 1: GMP synthase (glutamine-hydrolyzing) (EC 6.3.5.2). Genes: guaA (F0475_06195, A0A7C9LV79)
  XMP + L-glutamine + ATP + H2O = GMP + L-glutamate + AMP + diphosphate + 2 H(+) [RHEA:11680]
